Glycolysis in Streptomyces tubercidicus

Class: Carbohydrate degradation. Proteins placed by automatic annotation (unreviewed entries).

Sub-pathway: D-glyceraldehyde 3-phosphate and glycerone phosphate from D-glucose
Step 2 of 4: glucose-6-phosphate isomerase (EC 5.3.1.9). Genes: pgi2 (Stube_52930, A0A640UZG5)
  alpha-D-glucose 6-phosphate = beta-D-fructose 6-phosphate [RHEA:11816]
Step 3 of 4: diphosphate--fructose-6-phosphate 1-phosphotransferase (EC 2.7.1.90). Genes: pfkA1 (Stube_50800, A0A640UY57)
  beta-D-fructose 6-phosphate + diphosphate = beta-D-fructose 1,6-bisphosphate + phosphate + H(+) [RHEA:13613]
Step 3 of 4: 6-phosphofructokinase (EC 2.7.1.11). Genes: pfkA3 (Stube_00430, A0A640UIL7), pfkA2 (Stube_18670, A0A640UP87)
  beta-D-fructose 6-phosphate + ATP = beta-D-fructose 1,6-bisphosphate + ADP + H(+) [RHEA:16109]
Step 4 of 4: fructose-bisphosphate aldolase (EC 4.1.2.13). Genes: fba (Stube_35390, A0A640UXZ6)
  beta-D-fructose 1,6-bisphosphate = D-glyceraldehyde 3-phosphate + dihydroxyacetone phosphate [RHEA:14729]

Sub-pathway: D-glyceraldehyde 3-phosphate from glycerone phosphate
Step 1 of 1: triose-phosphate isomerase (EC 5.3.1.1). Genes: tpiA (Stube_52890, A0A640V368)
  D-glyceraldehyde 3-phosphate = dihydroxyacetone phosphate [RHEA:18585]

Sub-pathway: pyruvate from D-glyceraldehyde 3-phosphate
Step 2 of 5: phosphoglycerate kinase (EC 2.7.2.3). Genes: pgk (Stube_52880, A0A640V144)
  (2R)-3-phosphoglycerate + ATP = (2R)-3-phospho-glyceroyl phosphate + ADP [RHEA:14801]
Step 3 of 5: phosphoglycerate mutase (2,3-diphosphoglycerate-dependent) (EC 5.4.2.11); phosphoglycerate mutase (2,3-diphosphoglycerate-independent) (EC 5.4.2.12). Genes: gpmA (Stube_26460, A0A640UPM9)
  (2R)-2-phosphoglycerate = (2R)-3-phosphoglycerate [RHEA:15901]
Step 4 of 5: phosphopyruvate hydratase (EC 4.2.1.11). Genes: eno1 (Stube_40740, A0A640UXD4), eno2 (Stube_68320, A0A640V1V5)
  (2R)-2-phosphoglycerate = phosphoenolpyruvate + H2O [RHEA:10164]
Step 5 of 5: pyruvate kinase (EC 2.7.1.40). Genes: Stube_18700 (A0A640UN32), Stube_52310 (A0A640UWN3)
  pyruvate + ATP = phosphoenolpyruvate + ADP + H(+) [RHEA:18157]
